One subsystem of EMBL GEMs Leptospira wolffii serovar Khorat str Khorat H2, a genome-scale metabolic model of Leptospira wolffii serovar Khorat str Khorat H2: 129 reactions and 103 genes.
The model file names no subsystems; reactions are grouped by the subsystem or pathway that their identifiers have in BiGG, VMH, KEGG or MetaCyc, so a group may be only a fragment of its pathway.

reaction | equation | compartment | EC | gene rule | PMID
4-amino-4-deoxychorismate synthase | Chorismate + L-Glutamine => 4-amino-4-deoxychorismate + L-Glutamate | cytosol | 2.6.1.85 | WP_016545990.1 | -
4-aminobenzoate synthase | 4-amino-4-deoxychorismate => 4-Aminobenzoate + H+ + Pyruvate | cytosol | 4.1.3.38 | WP_016545990.1 or WP_016546337.1 | -
Dihydropteroate synthase | 4-Aminobenzoate + 6-hydroxymethyl-dihydropterin pyrophosphate => Dihydropteroate + Diphosphate | cytosol | 2.5.1.15 | WP_016546009.1 | -
Dihydrofolate synthase | ATP + Dihydropteroate + L-Glutamate => ADP + 7,8-Dihydrofolate + H+ + Phosphate | cytosol | 6.3.2.17 | WP_016547213.1 | -
Dihydrofolate reductase | 7,8-Dihydrofolate + H+ + Nicotinamide adenine dinucleotide phosphate - reduced <=> Nicotinamide adenine dinucleotide phosphate + 5,6,7,8-Tetrahydrofolate | cytosol | 1.5.1.3 | - | -
1-deoxy-D-xylulose 5-phosphate synthase | Glyceraldehyde 3-phosphate + H+ + Pyruvate => CO2 + 1-deoxy-D-xylulose 5-phosphate | cytosol | 2.2.1.7 | WP_016544699.1 | -
1-deoxy-D-xylulose reductoisomerase | 1-deoxy-D-xylulose 5-phosphate + H+ + Nicotinamide adenine dinucleotide phosphate - reduced => 2-C-methyl-D-erythritol 4-phosphate + Nicotinamide adenine dinucleotide phosphate | cytosol | 1.1.1.267 | WP_016544211.1 | -
2-C-methyl-D-erythritol 4-phosphate cytidylyltransferase | 2-C-methyl-D-erythritol 4-phosphate + CTP + H+ => 4-(cytidine 5'-diphospho)-2-C-methyl-D-erythritol + Diphosphate | cytosol | 2.7.7.60 | WP_040508428.1 | -
4-(cytidine 5'-diphospho)-2-C-methyl-D-erythritol kinase | 4-(cytidine 5'-diphospho)-2-C-methyl-D-erythritol + ATP => 2-phospho-4-(cytidine 5'-diphospho)-2-C-methyl-D-erythritol + ADP + H+ | cytosol | 2.7.1.148 | WP_016545898.1 | -
2-C-methyl-D-erythritol 2,4-cyclodiphosphate synthase | 2-phospho-4-(cytidine 5'-diphospho)-2-C-methyl-D-erythritol => 2-C-methyl-D-erythritol 2,4-cyclodiphosphate + CMP | cytosol | 4.6.1.12 | WP_016547367.1 | -
2C-methyl-D-erythritol 2,4 cyclodiphosphate dehydratase | 2-C-methyl-D-erythritol 2,4-cyclodiphosphate + Nicotinamide adenine dinucleotide - reduced => 1-hydroxy-2-methyl-2-(E)-butenyl 4-diphosphate + H2O + Nicotinamide adenine dinucleotide | cytosol | - | WP_016546387.1 | -
1-hydroxy-2-methyl-2-(E)-butenyl 4-diphosphate reductase (dmpp) | H+ + 1-hydroxy-2-methyl-2-(E)-butenyl 4-diphosphate + Nicotinamide adenine dinucleotide - reduced => Dimethylallyl diphosphate + H2O + Nicotinamide adenine dinucleotide | cytosol | 1.17.1.2 | WP_016543915.1 or WP_016544447.1 | -
Dimethylallyltranstransferase | Dimethylallyl diphosphate + Isopentenyl diphosphate => Geranyl diphosphate + Diphosphate | cytosol | 2.5.1.1 | WP_016545391.1 or WP_016546004.1 | -
Geranyltranstransferase | Geranyl diphosphate + Isopentenyl diphosphate => Farnesyl diphosphate + Diphosphate | cytosol | 2.5.1.10 | WP_016545391.1 or WP_016546004.1 | -
Heme O synthase | Farnesyl diphosphate + H2O + Protoheme => Heme O + Diphosphate | cytosol | 2.5.1.- | WP_084680515.1 | -
Octaprenyl pyrophosphate synthase | Farnesyl diphosphate + 5 Isopentenyl diphosphate => All-trans-Octaprenyl diphosphate + 5 Diphosphate | cytosol | 2.5.1.90 | WP_016545391.1 | -
1,4-dihydroxy-2-naphthoate octaprenyltransferase | 1,4-Dihydroxy-2-naphthoate + All-trans-Octaprenyl diphosphate => 2-Demethylmenaquinone 8 + CO2 + H+ + Diphosphate | cytosol | - | - | -
S-adenosylmethione:2-demethylmenaquinone methyltransferase | 2-Demethylmenaquinone 8 + S-Adenosyl-L-methionine => S-Adenosyl-L-homocysteine + H+ + Menaquinone 8 | cytosol | - | WP_084680503.1 | -
1,4-dihydroxy-2-naphthoate octaprenyltransferase | 1,4-Dihydroxy-2-naphthoate + H+ + All-trans-Octaprenyl diphosphate => 2-Demethylmenaquinol 8 + CO2 + Diphosphate | cytosol | 2.5.1.74 | WP_016544631.1 and WP_040508147.1 | -
S-adenosylmethione:2-demthylmenaquinole methyltransferase (menaquinone 8) | 2-Demethylmenaquinol 8 + S-Adenosyl-L-methionine => S-Adenosyl-L-homocysteine + H+ + Menaquinol 8 | cytosol | 2.1.1.163 | WP_084680503.1 | -
Hydroxybenzoate octaprenyltransferase | 4-Hydroxybenzoate + All-trans-Octaprenyl diphosphate => 3-Octaprenyl-4-hydroxybenzoate + Diphosphate | cytosol | 2.5.1.39 | - | -
Octaprenyl-hydroxybenzoate decarboxylase | 3-Octaprenyl-4-hydroxybenzoate + H+ => 2-Octaprenylphenol + CO2 | cytosol | 4.1.1.98 | WP_016543962.1 | -
2-Octaprenylphenol hydroxylase | 2-Octaprenylphenol + 0.5 O2 => 2-Octaprenyl-6-hydroxyphenol | cytosol | - | WP_016543816.1 | -
Undecaprenyl diphosphate synthase | Farnesyl diphosphate + 8 Isopentenyl diphosphate => 8 Diphosphate + Undecaprenyl diphosphate | cytosol | 2.5.1, 2.5.1.31, 2.5.1. | WP_016544990.1 | -
1-hydroxy-2-methyl-2-(E)-butenyl 4-diphosphate reductase (ipdp) | H+ + 1-hydroxy-2-methyl-2-(E)-butenyl 4-diphosphate + Nicotinamide adenine dinucleotide - reduced => H2O + Isopentenyl diphosphate + Nicotinamide adenine dinucleotide | cytosol | 1.17.1.2 | WP_016543915.1 or WP_016544447.1 | -
Pyridoxine 5'-phosphate synthase | 1-deoxy-D-xylulose 5-phosphate + Nicotinamide adenine dinucleotide + O-Phospho-4-hydroxy-L-threonine => CO2 + H+ + 2 H2O + Nicotinamide adenine dinucleotide - reduced + Pyridoxine 5'-phosphate + Phosphate | cytosol | - | WP_016544273.1 and WP_016544277.1 | -
Pyridoxine 5'-phosphate oxidase | O2 + Pyridoxine 5'-phosphate => Hydrogen peroxide + Pyridoxal 5'-phosphate | cytosol | 1.4.3.5 | WP_016543590.1 | -
D-alanine transaminase | D-Alanine + Pyridoxal 5'-phosphate => Pyridoxamine 5'-phosphate + Pyruvate | cytosol | - | WP_016547225.1 | -
Hypothetical enyme | H2O + Pyridoxamine 5'-phosphate => Phosphate + Pyridoxamine | cytosol | 3.1.3.74 | - | -
Pyridoxamine 5'-phosphate oxidase | H2O + O2 + Pyridoxamine 5'-phosphate => Hydrogen peroxide + Ammonium + Pyridoxal 5'-phosphate | cytosol | 1.4.3.5 | WP_016543590.1 | -
Alanine transaminase | L-Alanine + Pyridoxal 5'-phosphate => Pyridoxamine 5'-phosphate + Pyruvate | cytosol | - | WP_016547225.1 | -
Pyridoxal 5-phosphate phosphatase | H2O + Pyridoxal 5'-phosphate => Phosphate + Pyridoxal | cytosol | 3.1.3.74 | WP_016545625.1 | -
Pyridoxal kinase | ATP + Pyridoxal => ADP + H+ + Pyridoxal 5'-phosphate | cytosol | 2.7.1.35 | - | -
Pyridoxine 5-phosphate phosphatase | H2O + Pyridoxine 5'-phosphate => Phosphate + Pyridoxine | cytosol | 3.1.3.74 | WP_016545625.1 | -
Thiazole phosphate synthesis | ATP + L-Cysteine + 1-deoxy-D-xylulose 5-phosphate + L-Tyrosine => 4-Methyl-5-(2-phosphoethyl)-thiazole + L-Alanine + AMP + CO2 + H+ + H2O + Diphosphate + 4-Hydroxy-benzyl alcohol | cytosol | - | WP_016546970.1 | -
Thiamine-phosphate diphosphorylase | 2-Methyl-4-amino-5-hydroxymethylpyrimidine diphosphate + 4-Methyl-5-(2-phosphoethyl)-thiazole + H+ => Diphosphate + Thiamin monophosphate | cytosol | 2.5.1.3 | WP_016543922.1 or WP_016546783.1 | -
Thiamine-phosphate kinase | ATP + Thiamin monophosphate => ADP + Thiamine diphosphate | cytosol | 2.7.4.16 | WP_016546970.1 | -
Acidphosphatase | 2 H2O + Thiamine diphosphate => H+ + 2 Phosphate + Thiamin | cytosol | 3.1.3.2 | - | -
Thiazole phosphate synthesis | ATP + Dehydroglycine + 1-deoxy-D-xylulose 5-phosphate + H+ + IscS with bound sulfur + Nicotinamide adenine dinucleotide phosphate - reduced => 4-Methyl-5-(2-phosphoethyl)-thiazole + AMP + CO2 + 2 H2O + IscS sulfur acceptor protein + Nicotinamide adenine dinucleotide phosphate + Diphosphate | cytosol | - | - | -
ISC Cysteine desulfuration | L-Cysteine + IscS sulfur acceptor protein => L-Alanine + IscS with bound sulfur | cytosol | - | WP_016543490.1 | -
ISC [2Fe-2S] regeneration | [2Fe-1S] desulfurated iron-sulfur cluster + IscS with bound sulfur + IscU scaffold protein => 4 H+ + IscS sulfur acceptor protein + IscU with bound [2Fe-2S] cluster | cytosol | - | (WP_016543490.1 and WP_016544622.1) or (WP_016543490.1 and WP_016545267.1) | -
ISC [2Fe-2S] Synthesis II | Flavin adenine dinucleotide reduced + 2 Fe2+ + 2 IscS with bound sulfur + IscU with bound [2Fe-2S] cluster => Flavin adenine dinucleotide oxidized + 6 H+ + 2 IscS sulfur acceptor protein + IscU with two bound [2Fe-2S] clusters | cytosol | - | WP_016543490.1 and WP_016545267.1 | -
ISC [4Fe-4S] Reduction | Flavin adenine dinucleotide reduced + 2 H+ + IscU with two bound [2Fe-2S] clusters => Flavin adenine dinucleotide oxidized + IscU with bound [4Fe-4S] cluster | cytosol | - | WP_016544622.1 or WP_016545267.1 or (WP_016543490.1 and WP_016545267.1) | -
ISC [4Fe-4S] Transfer | 4 H+ + IscU with bound [4Fe-4S] cluster => [4Fe-4S] iron-sulfur cluster + IscU scaffold protein | cytosol | - | WP_016543490.1 and WP_016545267.1 | -
Lipoate synthase | [4Fe-4S] iron-sulfur cluster + 2 S-Adenosyl-L-methionine + H+ + Nicotinamide adenine dinucleotide + Octanoate (protein bound) => [2Fe-2S] iron-sulfur cluster + 2 5'-Deoxyadenosine + 2 Fe2+ + Lipoate (protein bound) + 2 L-Methionine + Nicotinamide adenine dinucleotide - reduced | cytosol | - | WP_016543680.1 | -
Biotin synthase | [2Fe-2S] iron-sulfur cluster + S-Adenosyl-L-methionine + Dethiobiotin => [2Fe-1S] desulfurated iron-sulfur cluster + Biotin + 5'-Deoxyadenosine + H+ + L-Methionine | cytosol | - | - | -
SUF [2Fe-2S] regeneration | [2Fe-1S] desulfurated iron-sulfur cluster + ATP + H2O + SufBCD scaffold complex + SufSE with bound sulfur => ADP + 5 H+ + Phosphate + SufBCD with bound [2Fe-2S] cluster + SufSE sulfur acceptor complex | cytosol | - | WP_016544166.1 and WP_016544796.1 and WP_016545272.1 and WP_016545367.1 and WP_016547437.1 | -
SUF [2Fe-2S] Transfer | 4 H+ + SufBCD with bound [2Fe-2S] cluster => [2Fe-2S] iron-sulfur cluster + SufBCD scaffold complex | cytosol | - | - | -
SUF Cysteine desulfuration | L-Cysteine + SufSE sulfur acceptor complex => L-Alanine + SufSE with bound sulfur | cytosol | - | WP_016544166.1 and WP_016544796.1 | -
Biotin synthase | Dethiobiotin + 2 Sulfur <=> Biotin + Hydrogen sulfide | cytosol | 2.8.1.6 | WP_016544959.1 | -
5'-deoxyadenosine nuclosidase | 5'-Deoxyadenosine + H2O => 5'-deoxyribose + Adenine | cytosol | - | - | -
Ferrochelatase | Fe2+ + Protoporphyrin => 2 H+ + Protoheme | cytosol | 4.99.1.1 | WP_040508617.1 | -
Sirohydrochlorin ferrochelatase | Fe2+ + Sirohydrochlorin => 3 H+ + Siroheme | cytosol | 4.99.1.4 | WP_016545335.1 or WP_016546451.1 | -
ISC [2Fe-2S] Transfer | 4 H+ + IscU with bound [2Fe-2S] cluster => [2Fe-2S] iron-sulfur cluster + IscU scaffold protein | cytosol | - | WP_016543490.1 and WP_016545267.1 | -
MoaD sulfuration (nadh, assumed) | IscS with bound sulfur + MoaD Protein with bound AMP + Nicotinamide adenine dinucleotide - reduced => AMP + IscS sulfur acceptor protein + MoaD Protein with thiocarboxylate + Nicotinamide adenine dinucleotide | cytosol | - | - | -
Molybdopterin synthase | Cyclic pyranopterin monophosphate + Cu2+ + 2 MoaD Protein with thiocarboxylate => 5 H+ + 2 MoaD Protein with carboxylate + Molybdopterin | cytosol | - | - | -
Molybdopterin synthase sulfurylase | ATP + H+ + MoaD Protein with carboxylate => MoaD Protein with bound AMP + Diphosphate | cytosol | - | - | -
Molybdopterin adenylyltransferase | ATP + H+ + Molybdopterin => Adenylated molybdopterin + Diphosphate | cytosol | 2.7.7.75 | WP_016545246.1 | -
Bis-molybdenum cofactor synthase | Molybdenum cofactor + Adenylated molybdopterin => AMP + Bis-molybdenum cofactor + Cu2+ | cytosol | - | WP_016545226.1 | -
Bis-molybdopterin guanine dinucleotide synthase (single GDP) | Bis-molybdenum cofactor + GTP + H+ => Bis-molybdopterin mono-guanine dinucleotide + Diphosphate | cytosol | - | WP_016545135.1 | -
Bis-molybdopterin guanine dinucleotide synthase | Bis-molybdopterin mono-guanine dinucleotide + GTP + H+ => Bis-molybdopterin guanine dinucleotide + Diphosphate | cytosol | - | WP_016545135.1 | -
Molybdenum cofactor synthase | 2 H+ + Molybdate + Adenylated molybdopterin => AMP + Cu2+ + H2O + Molybdenum cofactor | cytosol | - | WP_016545226.1 | -
Gamma-glutamylcysteine synthetase | ATP + L-Cysteine + L-Glutamate => ADP + Gamma-L-Glutamyl-L-cysteine + H+ + Phosphate | cytosol | 6.3.2.2 | WP_016544657.1 | -
Glutathione synthetase | ATP + Gamma-L-Glutamyl-L-cysteine + Glycine => ADP + Reduced glutathione + H+ + Phosphate | cytosol | 6.3.2.3 | - | -
Glutathione oxidoreductase | Oxidized glutathione + H+ + Nicotinamide adenine dinucleotide phosphate - reduced <=> 2 Reduced glutathione + Nicotinamide adenine dinucleotide phosphate | cytosol | 1.8.1.7 | WP_040508127.1 | -
Glutamyl-tRNA synthetase | ATP + L-Glutamate + TRNA (Glu) => AMP + L-Glutamyl-tRNA(Glu) + Diphosphate | cytosol | 6.1.1.24 | WP_016546183.1 | -
Glutamyl-tRNA reductase | L-Glutamyl-tRNA(Glu) + H+ + Nicotinamide adenine dinucleotide phosphate - reduced => L-Glutamate 1-semialdehyde + Nicotinamide adenine dinucleotide phosphate + TRNA (Glu) | cytosol | 1.2.1.70 | WP_040508560.1 | -
Glutamate-1-semialdehyde aminotransferase | L-Glutamate 1-semialdehyde <=> 5-Amino-4-oxopentanoate | cytosol | 5.4.3.8 | WP_016545622.1 or WP_016546932.1 | -
Porphobilinogen synthase | 2 5-Amino-4-oxopentanoate => H+ + 2 H2O + Porphobilinogen | cytosol | 4.2.1.24 | WP_016545522.1 | -
Hydroxymethylbilane synthase | H2O + 4 Porphobilinogen => Hydroxymethylbilane + 4 Ammonium | cytosol | 4.3.1.8 | WP_016545695.1 | -
Uroporphyrinogen-III synthase | Hydroxymethylbilane => H2O + Uroporphyrinogen III | cytosol | 4.2.1.75 | - | -
Uroporphyrinogen methyltransferase | 2 S-Adenosyl-L-methionine + Uroporphyrinogen III => 2 S-Adenosyl-L-homocysteine + Dihydrosirohydrochlorin + H+ | cytosol | 2.1.1.107 | WP_016545335.1 or WP_016546451.1 | -
Sirohydrochlorin dehydrogenase (NAD) | Dihydrosirohydrochlorin + Nicotinamide adenine dinucleotide => H+ + Nicotinamide adenine dinucleotide - reduced + Sirohydrochlorin | cytosol | 1.3.1.76 | WP_016545335.1 or WP_016546451.1 | -
Uroporphyrinogen decarboxylase (uroporphyrinogen III) | 4 H+ + Uroporphyrinogen III => 4 CO2 + Coproporphyrinogen III | cytosol | 4.1.1.37 | WP_016545567.1 | -
Coproporphyrinogen oxidase (O2 required) | Coproporphyrinogen III + 2 H+ + O2 => 2 CO2 + 2 H2O + Protoporphyrinogen IX | cytosol | 1.3.3.3 | WP_016543862.1 | -
Protoporphyrinogen oxidase (aerobic) | 1.5 O2 + Protoporphyrinogen IX => 3 H2O + Protoporphyrin | cytosol | 1.3.3.4 | WP_016545977.1 | -
Oxygen Independent coproporphyrinogen-III oxidase | 2 S-Adenosyl-L-methionine + Coproporphyrinogen III => 2 CO2 + 2 5'-Deoxyadenosine + 2 L-Methionine + Protoporphyrinogen IX | cytosol | 1.3.99.22 | WP_016543862.1 or WP_016545636.1 | -
O-Phospho-4-hydroxy-L-threonine:2-oxoglutarate aminotransferase | L-Glutamate + 2-Oxo-3-hydroxy-4-phosphobutanoate <=> 2-Oxoglutarate + O-Phospho-4-hydroxy-L-threonine | cytosol | 2.6.1.52 | WP_040508874.1 | -
4-amino-2-methyl-5-phosphomethylpyrimidine synthetase | 5-amino-1-(5-phospho-D-ribosyl)imidazole + H2O => 4-Amino-2-methyl-5-phosphomethylpyrimidine + 2 Formate + 4 H+ | cytosol | - | WP_016545285.1 | -
Phosphomethylpyrimidine kinase | 4-Amino-2-methyl-5-phosphomethylpyrimidine + ATP => 2-Methyl-4-amino-5-hydroxymethylpyrimidine diphosphate + ADP | cytosol | 2.7.4.7 | WP_016546783.1 | -
4-amino-2-methyl-5-phosphomethylpyrimidine synthetase | 5-amino-1-(5-phospho-D-ribosyl)imidazole + H2O + Nicotinamide adenine dinucleotide => 4-Amino-2-methyl-5-phosphomethylpyrimidine + 2 Formate + 3 H+ + Nicotinamide adenine dinucleotide - reduced | cytosol | - | WP_016545285.1 | -
Aspartate 1-decarboxylase | L-Aspartate + H+ => Beta-Alanine + CO2 | cytosol | 4.1.1.15 | WP_040507536.1 | -
Pantothenate synthase | Beta-Alanine + ATP + (R)-Pantoate => AMP + H+ + (R)-Pantothenate + Diphosphate | cytosol | 6.3.2.1 | WP_016544441.1 | -
Pantothenate kinase | ATP + (R)-Pantothenate => D-4'-Phosphopantothenate + ADP + H+ | cytosol | 2.7.1.33 | WP_016545390.1 | -
Phosphopantothenate-cysteine ligase | D-4'-Phosphopantothenate + CTP + L-Cysteine => N-((R)-4-Phosphopantothenoyl)-L-cysteine + CMP + H+ + Diphosphate | cytosol | 6.3.2.5 | WP_016546409.1 or WP_016546526.1 | -
Phosphopantothenoylcysteine decarboxylase | N-((R)-4-Phosphopantothenoyl)-L-cysteine + H+ => CO2 + Pantetheine 4'-phosphate | cytosol | 4.1.1.36 | WP_016546409.1 or WP_016546526.1 | -
Pantetheine-phosphate adenylyltransferase | ATP + H+ + Pantetheine 4'-phosphate => Dephospho-CoA + Diphosphate | cytosol | 2.7.7.3 | WP_016545971.1 | -
Dephospho-CoA kinase | ATP + Dephospho-CoA => ADP + Coenzyme A + H+ | cytosol | 2.7.1.24 | WP_016545220.1 | -
L-aspartate oxidase | L-Aspartate + Ubiquinone-8 => H+ + Iminoaspartate + Ubiquinol-8 | cytosol | - | - | -
Quinolinate synthase | Dihydroxyacetone phosphate + Iminoaspartate => 2 H2O + Phosphate + Quinolinate | cytosol | 2.5.1.72 | WP_040510101.1 | -
Nicotinate-nucleotide diphosphorylase (carboxylating) | 2 H+ + 5-Phospho-alpha-D-ribose 1-diphosphate + Quinolinate => CO2 + Nicotinate D-ribonucleotide + Diphosphate | cytosol | 2.4.2.19 | WP_084680456.1 | -
Cyclic pyranopterin monophosphate synthase | GTP + H2O => Cyclic pyranopterin monophosphate + Diphosphate | cytosol | 4.1.99.18 | WP_016545246.1 and WP_016545361.1 | -
3,4-Dihydroxy-2-butanone-4-phosphate synthase | D-Ribulose 5-phosphate => 3,4-dihydroxy-2-butanone 4-phosphate + Formate + H+ | cytosol | 4.1.99.12 | WP_040507499.1 | -
Riboflavin synthase | 4-(1-D-Ribitylamino)-5-aminouracil + 3,4-dihydroxy-2-butanone 4-phosphate => 6,7-Dimethyl-8-(1-D-ribityl)lumazine + 2 H2O + Phosphate | cytosol | 2.5.1.78 | WP_016543402.1 | -
Riboflavin synthase | 2 6,7-Dimethyl-8-(1-D-ribityl)lumazine => 4-(1-D-Ribitylamino)-5-aminouracil + Riboflavin | cytosol | 2.5.1.9 | WP_016543402.1 or WP_016543502.1 | -
Riboflavin kinase | ATP + Riboflavin => ADP + FMN + H+ | cytosol | 2.7.1.26 | WP_016547432.1 | -
FMN adenylyltransferase | ATP + FMN + H+ => Flavin adenine dinucleotide oxidized + Diphosphate | cytosol | 2.7.7.2 | WP_016547432.1 | -
FMN reductase | FMN + H+ + Nicotinamide adenine dinucleotide - reduced => Reduced FMN + Nicotinamide adenine dinucleotide | cytosol | 1.5.1.42 | WP_016544843.1 or WP_016546169.1 | -
FMN reductase | FMN + H+ + Nicotinamide adenine dinucleotide phosphate - reduced => Reduced FMN + Nicotinamide adenine dinucleotide phosphate | cytosol | 1.5.1.39 | WP_016544843.1 | -
Erythrose 4-phosphate dehydrogenase | D-Erythrose 4-phosphate + H2O + Nicotinamide adenine dinucleotide <=> 4-Phospho-D-erythronate + 2 H+ + Nicotinamide adenine dinucleotide - reduced | cytosol | 1.2.1.72 | WP_016543728.1 | -
Erythronate 4-phosphate (4per) dehydrogenase | 4-Phospho-D-erythronate + Nicotinamide adenine dinucleotide <=> H+ + Nicotinamide adenine dinucleotide - reduced + 2-Oxo-3-hydroxy-4-phosphobutanoate | cytosol | 1.1.1.290 | WP_040508479.1 | -
FAD reductase | Flavin adenine dinucleotide oxidized + H+ + Nicotinamide adenine dinucleotide - reduced => Flavin adenine dinucleotide reduced + Nicotinamide adenine dinucleotide | cytosol | 1.5.1.45 | WP_016544407.1 | -
GDP diphosphokinase | ATP + GDP => AMP + H+ + Guanosine 3',5'-bis(diphosphate) | cytosol | 2.7.6.5 | WP_016544147.1 | -
Guanosine-3',5'-bis(diphosphate) 3'-diphosphatase | H2O + Guanosine 3',5'-bis(diphosphate) => GDP + Diphosphate | cytosol | 3.1.7.2 | WP_016544147.1 or WP_016546217.1 | -
Glutathione hydralase (periplasmic) | Reduced glutathione + H2O => Cys-Gly + L-Glutamate | periplasm | 3.4.19, 3.4.19.13 | WP_016544966.1 | -
GTP cyclohydrolase I | GTP + H2O => 2-Amino-4-hydroxy-6-(erythro-1,2,3-trihydroxypropyl)dihydropteridine triphosphate + Formate + H+ | cytosol | 3.5.4.16 | WP_040508258.1 or WP_084680524.1 | -
Dihydroneopterin triphosphate pyrophosphatase | 2-Amino-4-hydroxy-6-(erythro-1,2,3-trihydroxypropyl)dihydropteridine triphosphate + H2O => Dihydroneopterin monophosphate + H+ + Diphosphate | cytosol | 3.6.1.67 | WP_016543642.1 or WP_016544420.1 or WP_016546242.1 or WP_016547302.1 | -
Dihydroneopterin monophosphate dephosphorylase | Dihydroneopterin monophosphate + H2O => Dihydroneopterin + Phosphate | cytosol | 3.6.1.- | WP_016544420.1 or WP_016546242.1 or WP_016547302.1 | -
Dihydroneopterin aldolase reversible | Dihydroneopterin <=> 6-hydroxymethyl dihydropterin + Glycolaldehyde | cytosol | 4.1.2.25 | WP_040507606.1 | -
6-hydroxymethyl-dihydropterin pyrophosphokinase | 6-hydroxymethyl dihydropterin + ATP => 6-hydroxymethyl-dihydropterin pyrophosphate + AMP + H+ | cytosol | 2.7.6.3 | WP_016546147.1 | -
GTP cyclohydrolase II (25drapp) | GTP + 3 H2O => 2,5-Diamino-6-(ribosylamino)-4-(3H)-pyrimidinone 5'-phosphate + Formate + 2 H+ + Diphosphate | cytosol | 3.5.4.25 | WP_040507499.1 | -
Diaminohydroxyphosphoribosylaminopryrimidine deaminase (25drapp) | 2,5-Diamino-6-(ribosylamino)-4-(3H)-pyrimidinone 5'-phosphate + H+ + H2O => 5-Amino-6-(5'-phosphoribosylamino)uracil + Ammonium | cytosol | 3.5.4.26 | WP_016543546.1 | -
5-amino-6-(5-phosphoribosylamino)uracil reductase | 5-Amino-6-(5'-phosphoribosylamino)uracil + H+ + Nicotinamide adenine dinucleotide phosphate - reduced => 5-Amino-6-(5'-phosphoribitylamino)uracil + Nicotinamide adenine dinucleotide phosphate | cytosol | 1.1.1.193 | WP_016543546.1 | -
Pyrimidine phosphatase | 5-Amino-6-(5'-phosphoribitylamino)uracil + H2O => 4-(1-D-Ribitylamino)-5-aminouracil + Phosphate | cytosol | 3.1.3.- | - | -
GTP diphosphokinase | ATP + GTP => AMP + Guanosine 3'-diphosphate 5'-triphosphate + H+ | cytosol | 2.7.6.5 | WP_016544147.1 | -
Guanosine 3'-diphosphate 5'-triphosphate 3'-diphosphatase | Guanosine 3'-diphosphate 5'-triphosphate + H2O => GTP + Diphosphate | cytosol | 3.1.7.2 | WP_016544147.1 or WP_016546217.1 | -
Hydroxyethylthiazole kinase | 4-Methyl-5-(2-hydroxyethyl)-thiazole + ATP => 4-Methyl-5-(2-phosphoethyl)-thiazole + ADP + H+ | cytosol | 2.7.1.50 | WP_016544407.1 | -
Hydroxymethylpyrimidine kinase (ATP) | 4-Amino-5-hydroxymethyl-2-methylpyrimidine + ATP => 4-Amino-2-methyl-5-phosphomethylpyrimidine + ADP + H+ | cytosol | 2.7.1.49 | WP_016546783.1 | -
Lipoyl(octanoyl) transferase | H+ + Octanoyl-ACP (n-C8:0ACP) => Acyl carrier protein + Octanoate (protein bound) | cytosol | - | - | -
3-methyl-2-oxobutanoate hydroxymethyltransferase | 3-Methyl-2-oxobutanoate + H2O + 5,10-Methylenetetrahydrofolate => 2-Dehydropantoate + 5,6,7,8-Tetrahydrofolate | cytosol | 2.1.2.11 | WP_016546015.1 | -
2-dehydropantoate 2-reductase | 2-Dehydropantoate + H+ + Nicotinamide adenine dinucleotide phosphate - reduced => Nicotinamide adenine dinucleotide phosphate + (R)-Pantoate | cytosol | 1.1.1.169 | WP_016545983.1 or WP_016546069.1 | -
NAD diphosphatase | H2O + Nicotinamide adenine dinucleotide => AMP + 2 H+ + NMN | cytosol | 3.6.1.9 | WP_016546157.1 or WP_016546211.1 | -
Nicotinamide-nucleotide adenylyltransferase | ATP + H+ + NMN => Nicotinamide adenine dinucleotide + Diphosphate | cytosol | 2.7.7.18 | WP_016543822.1 | -
NAD nucleosidase | H2O + Nicotinamide adenine dinucleotide => ADPribose + H+ + Nicotinamide | cytosol | 3.5.1.- | - | -
Nicotinamidase | H2O + Nicotinamide => Nicotinate + Ammonium | cytosol | 3.5.1.19 | WP_016546087.1 or WP_040508185.1 | -
NAD synthase (nh3) | ATP + Deamino-NAD+ + Ammonium => AMP + H+ + Nicotinamide adenine dinucleotide + Diphosphate | cytosol | 6.3.1.5 | WP_016543465.1 | -
Nmn hydrolysis | H2O + NMN => Phosphate + N Ribosylnicotinamide C11H15N2O5 | extracellular space | 3.1.3.5 | WP_016546276.1 or WP_016546435.1 | -
Ribosylnicotinamide kinase | ATP + N Ribosylnicotinamide C11H15N2O5 => ADP + H+ + NMN | cytosol | 2.7.1.22 | WP_016546543.1 | -
Tyrosine lyase | S-Adenosyl-L-methionine + Nicotinamide adenine dinucleotide phosphate - reduced + L-Tyrosine => P-Cresol + 5'-Deoxyadenosine + Dehydroglycine + H+ + L-Methionine + Nicotinamide adenine dinucleotide phosphate | cytosol | 4.1.99.19 | WP_016543558.1 | -

Subsystem: Cofactor and Prosthetic Group Biosynthesis